# Exopolysaccharide biosynthesis - Terrisporobacter mayombei
KEGG pathway tmy00543
Organism: Terrisporobacter mayombei (Prokaryotes > Bacteria > Clostridia > Terrisporobacter)
Genes are placed on KEGG's reference pathway by orthology. The organism may not use every step.
Class: Metabolism > Glycan biosynthesis and metabolism

[Genes]
* patA_1 (TEMA_23780): Peptidoglycan O-acetyltransferase [K19294]
* patA_2 (TEMA_38570): Peptidoglycan O-acetyltransferase [K19294]
* cysE (TEMA_14820): Serine acetyltransferase [K00640; EC 2.3.1.30]
